Protein biosynthesis > organelle machinery > mitochondrial ribosome > large ribosomal subunit proteome > component mtRPL16
Sequoiadendron giganteum, MapMan bin assignment (PLAZA 5.0)

Identifier: 17.7.1.1.15
Parent bin: Protein biosynthesis > organelle machinery > mitochondrial ribosome > large ribosomal subunit proteome

Genes assigned to this bin (1):
- SEGI_40200
